Menaquinone biosynthesis in Marinithermus hydrothermalis DSM 14884

Genome GCF_000195335.1 (Deinococcota); 6 of 12 orthologous groups present.

- MenH, 2-succinyl-6-hydroxy-2,4-cyclohexadiene-1-carboxylate synthase (COG0596; EC 4.2.99.20): MARKY_RS02320 (WP_041657774.1, 289 aa), MARKY_RS10800 (WP_013704914.1, 266 aa), MARKY_RS10805 (WP_013704915.1, 249 aa)
  5-enolpyruvoyl-6-hydroxy-2-succinyl-cyclohex-3-ene-1-carboxylate = (1R,6R)-6-hydroxy-2-succinyl-cyclohexa-2,4-diene-1-carboxylate + pyruvate
- MenE/FadK, O-succinylbenzoic acid-CoA ligase (COG0318; EC 6.2.1.26): MARKY_RS00195 (WP_013702858.1, 541 aa), MARKY_RS06980 (WP_013704171.1, 559 aa), MARKY_RS10795 (WP_013704913.1, 498 aa)
  2-succinylbenzoate + ATP + CoA = 2-succinylbenzoyl-CoA + AMP + diphosphate
- FadM, 1,4-dihydroxy-2-naphthoyl-CoA hydrolase (COG0824; EC 3.1.2.28): MARKY_RS05695 (WP_013703927.1, 147 aa), MARKY_RS07700 (WP_041658354.1, 135 aa)
  1,4-dihydroxy-2-naphthoyl-CoA + H2O = 1,4-dihydroxy-2-naphthoate + CoA + H(+)
- MqnA, Chorismate dehydratase (COG1427; EC 4.2.1.151): MARKY_RS07460 (WP_013704266.1, 270 aa)
  chorismate = 3-[(1-carboxyvinyl)-oxy]benzoate + H2O
- MtnN, Futalosine hydrolase (COG0775; EC 3.2.2.26): MARKY_RS00530 (WP_013702919.1, 219 aa), MARKY_RS02000 (WP_013703202.1, 231 aa)
  futalosine + H2O = dehypoxanthine futalosine + hypoxanthine
- MqnD, 1,4-dihydroxy-6-naphtoate synthase (COG2107; EC 4.1.-.-): MARKY_RS00535 (WP_013702920.1, 279 aa)
Not found in this genome: MenF (COG1169), MenD (COG1165), MenC (COG1441), MenB (COG0447), MenA (COG1575), Add (COG1816)
